Pathway: Virion - Lassa virus and SFTS virus - Rhinichthys klamathensis goyatoka (western speckled dace)
KEGG pathway rkg03273
Organism: Rhinichthys klamathensis goyatoka (western speckled dace) (Eukaryotes > Animals > Fishes > Cypriniformes)
The steps and any description are KEGG's general ones. This genome's genes are matched to them by orthology.
Class: Genetic Information Processing > Information processing in viruses

[Genes]
- dag1 (130093613): dystroglycan 1 [K06265]
- tfr1b (130083984): transferrin receptor 1b [K06503]
- tfr1a (130097979): transferrin receptor 1a [K06503]
- lamp1b (130069195): lysosome-associated membrane glycoprotein 1b [K06528]
- lamp1a (130082218): lysosome-associated membrane glycoprotein 1a [K06528]
- nrp2b (130085736): neuropilin 2 [K06819]
- nrp2a (130091001): neuropilin 2 [K06819]
- myh10 (130101317): myosin-10 isoform X1 [K10352]
- myh9a (130101318): myosin-9a isoform X1 [K10352]
- myh11a (130101379): myosin-11a isoform X1 [K10352]
- pcdh7a (130071409): protocadherin delta 1 [K16498]
- 130076466: protocadherin delta 1 [K16498]
- pcdh20 (130077705): protocadherin delta 1 [K16498]
- pcdh1a (130082942): protocadherin delta 1 [K16498]
- pcdh11 (130084850): protocadherin delta 1 [K16498]
- pcdh7b (130091180): protocadherin delta 1 [K16498]
- pcdh20l (130099485): protocadherin delta 1 [K16498]
